Organism: Martelella endophytica. Proteins placed by automatic annotation (unreviewed entries).

Sub-pathway: betaine aldehyde from choline (cytochrome c reductase route)
Step 1 of 1: choline dehydrogenase (EC 1.1.99.1). Genes: TM49_05240 (A0A0D5LLZ5)
  choline + A = betaine aldehyde + AH2 [RHEA:17433]

Sub-pathway: betaine from betaine aldehyde
Step 1 of 1: betaine-aldehyde dehydrogenase (EC 1.2.1.8). Genes: betB (TM49_05245, A0A0D5LMP2)
  betaine aldehyde + NAD(+) + H2O = glycine betaine + NADH + 2 H(+) [RHEA:15305]
  betaine aldehyde + NADP(+) + H2O = glycine betaine + NADPH + 2 H(+) [RHEA:30067]

Not placed at a step:
Other members. Genes: betI (TM49_05255, A0A0D5LN75)

Pathway: betaine biosynthesis via choline pathway (amine and polyamine biosynthesis) in Martelella endophytica.
